MapMan bin: Protein biosynthesis > organelle machinery > mitochondrial ribosome biogenesis > small ribosomal subunit proteome > component uS12m
Species: Arabidopsis thaliana
Database: MapMan bin assignment (MapMan store resource 532)
Identifier: 17.6.1.3.11
Parent bin: Protein biosynthesis > organelle machinery > mitochondrial ribosome biogenesis > small ribosomal subunit proteome

Genes assigned to this bin (1):
- AT2G07675 (Ribosomal protein S12/S23 family protein)
